Organism: Trifolium pratense
Source: MapMan bin assignment (PLAZA 5.0)

Genes assigned to this bin (2):
- TPR.G37455
- TPR.G6541

MapMan bin: RNA processing > pre-mRNA splicing > U2-type-intron-specific major spliceosome > U1 small nuclear ribonucleoprotein particle (snRNP) > pre-mRNA splicing regulator (DDX5)
Identifier: 16.2.1.1.4
Parent bin: RNA processing > pre-mRNA splicing > U2-type-intron-specific major spliceosome > U1 small nuclear ribonucleoprotein particle (snRNP)
